L-arginine biosynthesis in Streptomyces avermitilis MA-4680 = NBRC 14893

Class: Amino-acid biosynthesis. Proteins placed by automatic annotation (unreviewed entries).

Sub-pathway: L-arginine from L-ornithine and carbamoyl phosphate
Step 2 of 3: argininosuccinate synthase (EC 6.3.4.5). Genes: argG1 (SAVERM_801, Q82PS1)
  L-citrulline + L-aspartate + ATP = 2-(N(omega)-L-arginino)succinate + AMP + diphosphate + H(+) [RHEA:10932]
